A KEGG organism pathway
Organism: Sulfurisphaera ohwakuensis (Prokaryotes > Archaea > Thermoproteota > Sulfurisphaera)
Projected from a reference pathway through KEGG orthologs, so not all of it need apply to this organism.

Reactions
* L-Tyrosine <=> 3-(4-Hydroxyphenyl)pyruvate. L-Tyrosine + 2-Oxoglutarate <=> 3-(4-Hydroxyphenyl)pyruvate + L-Glutamate (R00734, EC 2.6.1.1, 2.6.1.9). Catalysed by aspartate aminotransferase: D1869_07135; histidinol-phosphate aminotransferase: hisC (D1869_08205).
* Prephenate => 3-(4-Hydroxyphenyl)pyruvate. Prephenate + NAD+ <=> 3-(4-Hydroxyphenyl)pyruvate + CO2 + NADH + H+ (R01728, EC 1.3.1.12). Catalysed by chorismate mutase / prephenate dehydrogenase: D1869_12485.

The pathway described above: Novobiocin biosynthesis - Sulfurisphaera ohwakuensis
KEGG pathway soh00401
Class: Metabolism > Biosynthesis of other secondary metabolites
